One subsystem of EMBL GEMs Thermotoga neapolitana DSM 4359, a genome-scale metabolic model of Thermotoga neapolitana DSM 4359: 4 reactions and 4 genes.
The model file names no subsystems; reactions are grouped by the subsystem or pathway that their identifiers have in BiGG, VMH, KEGG or MetaCyc, so a group may be only a fragment of its pathway.

reaction | equation | compartment | EC | gene rule | PMID
D Fructose 1 phosphate D glyceraldehyde 3 phosphate lyase | D-Fructose 1-phosphate <-> Dihydroxyacetone phosphate + D-Glyceraldehyde | cytosol | 4.1.2.13 | WP_015918907.1 or WP_038066578.1 | -
Mannose 1 phosphate guanylyltransferase | GTP + H+ + D-Mannose 1-phosphate -> GDP-D-mannose + Diphosphate | cytosol | 2.7.7.13 | WP_015919566.1 | -
L-rhamnose transport via proton symport | H+ [extracellular space] + L-Rhamnose [extracellular space] -> H+ [cytosol] + L-Rhamnose [cytosol] | several | - | - | -
D sorbitol dehydrogenase  D fructose producing | Nicotinamide adenine dinucleotide + D-Sorbitol -> D-Fructose + H+ + Nicotinamide adenine dinucleotide - reduced | cytosol | 1.1.1.15 | WP_015918864.1 | -

Subsystem: Fructose and mannose metabolism